EMBL GEMs Magnetospirillum magneticum AMB 1: Murein Recycling
Organism: Magnetospirillum magneticum AMB 1
29 reactions and 21 genes.
The model file names no subsystems; reactions are grouped by the subsystem or pathway that their identifiers have in BiGG, VMH, KEGG or MetaCyc, so a group may be only a fragment of its pathway.

reaction | equation | compartment | EC | gene rule | PMID
ALAALAD: D-alanine-D-alanine dipeptidase | D-Alanyl-D-alanine + H2O -> 2 D-Alanine | cytosol | 3.4.13.22 | WP_043745678.1 | -
MDDEP3pp: Murein D,D-endopeptidase (murein5px4p) (periplasm) | H2O + Two disacharide linked murein units, pentapeptide crosslinked tetrapeptide (A2pm->D-ala) (middle of chain) -> Two linked disacharide pentapeptide and tetrapeptide murein units (uncrosslinked, middle of chain) | periplasm | - | WP_011384880.1 | -
MDDEP4pp: Murein D,D-endopeptidase (murein4px4px4p) (periplasm) | H2O + Three disacharide linked murein units (tetrapeptide crosslinked tetrapeptide (A2pm->D-ala) & tetrapeptide corsslinked tetrapeptide (A2pm->D-ala)) (middle of chain) -> Three disacharide linked murein units (tetrapeptide crosslinked tetrapeptide (A2pm->D-ala), one uncrosslinked tetrapaptide) (middle of chain) | periplasm | - | WP_011384880.1 | -
MLTGY4pp: Murein lytic transglycosylase (murein4px4p4p) (periplasm) | Three disacharide linked murein units (tetrapeptide crosslinked tetrapeptide (A2pm->D-ala), one uncrosslinked tetrapaptide) (middle of chain) -> N-Acetyl-D-glucosamine(anhydrous)N-Acetylmuramyl-tetrapeptide + Two disacharide linked murein units, tetrapeptide corsslinked tetrapeptide (A2pm->D-ala) (middle of chain) | periplasm | - | WP_011384161.1 or WP_011384834.1 or WP_011384899.1 or WP_011384920.1 or WP_011386886.1 | -
AGM4PApp: N-Acetyl-D-glucosamine(anhydrous)N-Acetylmuramyl-tetrapeptide amidase (periplasm) | N-Acetyl-D-glucosamine(anhydrous)N-Acetylmuramyl-tetrapeptide + H2O -> L-alanine-D-glutamate-meso-2,6-diaminoheptanedioate-D-alanine + N-Acetyl-D-glucosamine(anhydrous)N-Acetylmuramic acid | periplasm | - | WP_011385603.1 or WP_011386431.1 | -
4PEPTabcpp: Tetrapeptide (LalaDgluMdapDala) transport via ABC system (periplasm) | ATP [cytosol] + H2O [cytosol] + L-alanine-D-glutamate-meso-2,6-diaminoheptanedioate-D-alanine [periplasm] -> L-alanine-D-glutamate-meso-2,6-diaminoheptanedioate-D-alanine [cytosol] + ADP [cytosol] + H+ [cytosol] + Phosphate [cytosol] | several | - | - | -
4PCP: Tetrapeptide L,D-carboxypeptidase | L-alanine-D-glutamate-meso-2,6-diaminoheptanedioate-D-alanine + H2O -> L-alanine-D-glutamate-meso-2,6-diaminoheptanedioate + D-Alanine | cytosol | - | WP_011382614.1 | -
UM3PL: UDP-N-acetylmuramate:L-alanyl-gamma-D-glutamyl-meso-diaminopimelate ligase | L-alanine-D-glutamate-meso-2,6-diaminoheptanedioate + ATP + UDP-N-acetylmuramate -> ADP + H+ + Phosphate + UDP-N-acetylmuramoyl-L-alanyl-D-gamma-glutamyl-meso-2,6-diaminopimelate | cytosol | - | - | -
AGMt2pp: GlcNAc-anhMurNAc transport in via proton symport (periplasm) | N-Acetyl-D-glucosamine(anhydrous)N-Acetylmuramic acid [periplasm] + H+ [periplasm] -> N-Acetyl-D-glucosamine(anhydrous)N-Acetylmuramic acid [cytosol] + H+ [cytosol] | several | - | WP_043747193.1 | -
AGMH: N-Acetyl-D-glucosamine(anhydrous)N-Acetylmuramyl beta -1,4-N-acetylglucosaminidase | N-Acetyl-D-glucosamine(anhydrous)N-Acetylmuramic acid + H2O -> N-Acetyl-D-glucosamine + 1,6-anhydrous-N-Acetylmuramate | cytosol | - | WP_043744470.1 or WP_050750675.1 | -
ACGAMK: N-acetylglucosamine kinase | N-Acetyl-D-glucosamine + ATP -> N-Acetyl-D-glucosamine 6-phosphate + ADP + H+ | cytosol | 2.7.1.59 | - | -
ANHMK: 1,6-anhydrous-N-Acetylmuramate kinase | 1,6-anhydrous-N-Acetylmuramate + ATP + H2O -> N-acetylmuramate 6-phosphate + ADP + H+ | cytosol | - | WP_011385410.1 | -
AGM4Pt2pp: GlcNAc-anhMurNAc tetrapeptide transport in via proton symport (periplasm) | N-Acetyl-D-glucosamine(anhydrous)N-Acetylmuramyl-tetrapeptide [periplasm] + H+ [periplasm] -> N-Acetyl-D-glucosamine(anhydrous)N-Acetylmuramyl-tetrapeptide [cytosol] + H+ [cytosol] | several | - | WP_043747193.1 | -
AGM4PA: N-Acetyl-D-glucosamine(anhydrous)N-Acetylmuramyl-tetrapeptide amidase | N-Acetyl-D-glucosamine(anhydrous)N-Acetylmuramyl-tetrapeptide + H2O -> L-alanine-D-glutamate-meso-2,6-diaminoheptanedioate-D-alanine + N-Acetyl-D-glucosamine(anhydrous)N-Acetylmuramic acid | cytosol | - | WP_011383301.1 | -
AGM4PCP: N-Acetyl-D-glucosamine(anhydrous)N-Acetylmuramyl-tetrapeptide L,D-carboxypeptidase | N-Acetyl-D-glucosamine(anhydrous)N-Acetylmuramyl-tetrapeptide + H2O -> D-Alanine + N-Acetyl-D-glucosamine(anhydrous)N-Acetylmuramyl-tripeptide | cytosol | - | WP_011382614.1 | -
AGM3PA: N-Acetyl-D-glucosamine(anhydrous)N-Acetylmuramyl-tripeptide amidase | N-Acetyl-D-glucosamine(anhydrous)N-Acetylmuramyl-tripeptide + H2O -> L-alanine-D-glutamate-meso-2,6-diaminoheptanedioate + N-Acetyl-D-glucosamine(anhydrous)N-Acetylmuramic acid | cytosol | - | WP_011383301.1 | -
AGM3PH: N-Acetyl-D-glucosamine(anhydrous)N-Acetylmuramyl-tripeptide beta -1,4-N-acetylglucosaminidase | N-Acetyl-D-glucosamine(anhydrous)N-Acetylmuramyl-tripeptide + H2O -> N-Acetyl-D-glucosamine + 1,6-anhydrous-N-Acetylmuramyl-tripeptide | cytosol | - | WP_043744470.1 or WP_050750675.1 | -
AM3PA: Anhydrous-N-Acetylmuramyl-tripeptide amidase | 1,6-anhydrous-N-Acetylmuramyl-tripeptide + H2O -> L-alanine-D-glutamate-meso-2,6-diaminoheptanedioate + 1,6-anhydrous-N-Acetylmuramate | cytosol | - | WP_011383301.1 | -
AGM4PH: N-Acetyl-D-glucosamine(anhydrous)N-Acetylmuramyl-tetrapeptide beta -1,4-N-acetylglucosaminidase | N-Acetyl-D-glucosamine(anhydrous)N-Acetylmuramyl-tetrapeptide + H2O -> N-Acetyl-D-glucosamine + 1,6-anhydrous-N-Acetylmuramyl-tetrapeptide | cytosol | - | WP_043744470.1 or WP_050750675.1 | -
AM4PA: Anhydrous-N-Acetylmuramyl-tetrapeptide amidase | 1,6-anhydrous-N-Acetylmuramyl-tetrapeptide + H2O -> L-alanine-D-glutamate-meso-2,6-diaminoheptanedioate-D-alanine + 1,6-anhydrous-N-Acetylmuramate | cytosol | - | WP_011383301.1 | -
AM4PCP: Anhydrous-N-Acetylmuramyl-tetrapeptide L,D-carboxypeptidase | 1,6-anhydrous-N-Acetylmuramyl-tetrapeptide + H2O -> D-Alanine + 1,6-anhydrous-N-Acetylmuramyl-tripeptide | cytosol | - | WP_011382614.1 | -
MDDEP1pp: Murein D,D-endopeptidase (murein4px4p) (periplasm) | H2O + Two disacharide linked murein units, tetrapeptide corsslinked tetrapeptide (A2pm->D-ala) (middle of chain) -> Two linked disacharide tetrapeptide murein units (uncrosslinked, middle of chain) | periplasm | - | WP_011384880.1 | -
MLTGY1pp: Murein lytic transglycosylase (murein4p4p) (periplasm) | Two linked disacharide tetrapeptide murein units (uncrosslinked, middle of chain) -> 2 N-Acetyl-D-glucosamine(anhydrous)N-Acetylmuramyl-tetrapeptide | periplasm | - | WP_011384161.1 or WP_011384834.1 or WP_011384899.1 or WP_011384920.1 or WP_011386886.1 | -
MLDEP2pp: Murein L,D-endopeptidase (murein5px3p) (periplasm) | H2O + Two disacharide linked murein units, pentapeptide corsslinked tripeptide (A2pm->A2pm) (middle of chain) -> Two linked disacharide pentapeptide and tripeptide murein units (uncrosslinked, middle of chain) | periplasm | - | WP_011382751.1 or WP_011383280.1 or WP_011384007.1 or WP_011386221.1 or WP_043743136.1 or WP_043743403.1 | -
MLTGY2pp: Murein lytic transglycosylase (murein4p3p) (periplasm) | Two linked disacharide tetrapeptide and tripeptide murein units (uncrosslinked, middle of chain) -> N-Acetyl-D-glucosamine(anhydrous)N-Acetylmuramyl-tripeptide + N-Acetyl-D-glucosamine(anhydrous)N-Acetylmuramyl-tetrapeptide | periplasm | - | WP_011384161.1 or WP_011384834.1 or WP_011384899.1 or WP_011384920.1 or WP_011386886.1 | -
AGM3PApp: N-Acetyl-D-glucosamine(anhydrous)N-Acetylmuramyl-tripeptide amidase (periplasm) | N-Acetyl-D-glucosamine(anhydrous)N-Acetylmuramyl-tripeptide + H2O -> L-alanine-D-glutamate-meso-2,6-diaminoheptanedioate + N-Acetyl-D-glucosamine(anhydrous)N-Acetylmuramic acid | periplasm | - | WP_011385603.1 or WP_011386431.1 | -
3PEPTabcpp: Tripeptide (LalaDgluMdap) transport via ABC system (periplasm) | ATP [cytosol] + H2O [cytosol] + L-alanine-D-glutamate-meso-2,6-diaminoheptanedioate [periplasm] -> L-alanine-D-glutamate-meso-2,6-diaminoheptanedioate [cytosol] + ADP [cytosol] + H+ [cytosol] + Phosphate [cytosol] | several | - | - | -
AGM3Pt2pp: GlcNAc-anhMurNAc tripeptide transport in via proton symport (periplasm) | N-Acetyl-D-glucosamine(anhydrous)N-Acetylmuramyl-tripeptide [periplasm] + H+ [periplasm] -> N-Acetyl-D-glucosamine(anhydrous)N-Acetylmuramyl-tripeptide [cytosol] + H+ [cytosol] | several | - | WP_043747193.1 | -
MLTGY3pp: Murein lytic transglycosylase (murein3p3p) (periplasm) | Two linked disacharide tripeptide murein units (uncrosslinked, middle of chain) -> 2 N-Acetyl-D-glucosamine(anhydrous)N-Acetylmuramyl-tripeptide | periplasm | - | WP_011384161.1 or WP_011384834.1 or WP_011384899.1 or WP_011384920.1 or WP_011386886.1 | -

Genes: WP_011382614.1, WP_011383301.1, WP_011385603.1, WP_011386431.1, WP_043744470.1, WP_050750675.1, WP_043747193.1, WP_043745678.1, WP_011385410.1, WP_011384880.1, WP_011382751.1, WP_011383280.1, WP_011384007.1, WP_011386221.1, WP_043743136.1, WP_043743403.1, WP_011384161.1, WP_011384834.1, WP_011384899.1, WP_011384920.1, WP_011386886.1